Organism: Candidatus Weimeria bifida. Proteins placed by automatic annotation (unreviewed entries).

Sub-pathway: N(1)-(5-phospho-D-ribosyl)glycinamide from 5-phospho-alpha-D-ribose 1-diphosphate
Step 1 of 2: amidophosphoribosyltransferase (EC 2.4.2.14). Genes: purF (FRC54_07225, A0A6N7J1J9)
  5-phospho-beta-D-ribosylamine + L-glutamate + diphosphate = 5-phospho-alpha-D-ribose 1-diphosphate + L-glutamine + H2O [RHEA:14905]
Step 2 of 2: phosphoribosylamine--glycine ligase (EC 6.3.4.13). Genes: purD (FRC54_07980, A0A6N7IZV8)
  5-phospho-beta-D-ribosylamine + glycine + ATP = N(1)-(5-phospho-beta-D-ribosyl)glycinamide + ADP + phosphate + H(+) [RHEA:17453]

Sub-pathway: N(2)-formyl-N(1)-(5-phospho-D-ribosyl)glycinamide from N(1)-(5-phospho-D-ribosyl)glycinamide (10-formyl THF route)
Step 1 of 1: phosphoribosylglycinamide formyltransferase 1 (EC 2.1.2.2). Genes: purN (FRC54_07985, A0A6N7J1C3)
  N(1)-(5-phospho-beta-D-ribosyl)glycinamide + (6R)-10-formyltetrahydrofolate = N(2)-formyl-N(1)-(5-phospho-beta-D-ribosyl)glycinamide + (6S)-5,6,7,8-tetrahydrofolate + H(+) [RHEA:15053]

Sub-pathway: 5-amino-1-(5-phospho-D-ribosyl)imidazole from N(2)-formyl-N(1)-(5-phospho-D-ribosyl)glycinamide
Step 2 of 2: phosphoribosylformylglycinamidine cyclo-ligase (EC 6.3.3.1). Genes: purM (FRC54_07990, A0A6N7IZR8)
  2-formamido-N(1)-(5-O-phospho-beta-D-ribosyl)acetamidine + ATP = 5-amino-1-(5-phospho-beta-D-ribosyl)imidazole + ADP + phosphate + H(+) [RHEA:23032]

Sub-pathway: 5-amino-1-(5-phospho-D-ribosyl)imidazole-4-carboxylate from 5-amino-1-(5-phospho-D-ribosyl)imidazole (N5-CAIR route)
Step 2 of 2: 5-(carboxyamino)imidazole ribonucleotide mutase (EC 5.4.99.18). Genes: purE (FRC54_07995, A0A6N7IZR6)
  5-carboxyamino-1-(5-phospho-D-ribosyl)imidazole + H(+) = 5-amino-1-(5-phospho-D-ribosyl)imidazole-4-carboxylate [RHEA:13193]

Sub-pathway: 5-amino-1-(5-phospho-D-ribosyl)imidazole-4-carboxamide from 5-amino-1-(5-phospho-D-ribosyl)imidazole-4-carboxylate
Step 1 of 2: phosphoribosylaminoimidazolesuccinocarboxamide synthase (EC 6.3.2.6). Genes: purC (FRC54_07220, A0A6N7IZC5)
  5-amino-1-(5-phospho-D-ribosyl)imidazole-4-carboxylate + L-aspartate + ATP = (2S)-2-[5-amino-1-(5-phospho-beta-D-ribosyl)imidazole-4-carboxamido]succinate + ADP + phosphate + 2 H(+) [RHEA:22628]
Step 2 of 2: adenylosuccinate lyase (EC 4.3.2.2). Genes: FRC54_07230 (A0A6N7J273)
  (2S)-2-[5-amino-1-(5-phospho-beta-D-ribosyl)imidazole-4-carboxamido]succinate = 5-amino-1-(5-phospho-beta-D-ribosyl)imidazole-4-carboxamide + fumarate [RHEA:23920]
  N(6)-(1,2-dicarboxyethyl)-AMP = fumarate + AMP [RHEA:16853]

Pathway: IMP biosynthesis via de novo pathway (purine metabolism) in Candidatus Weimeria bifida.
